Carbapenem biosynthesis - Paludihabitans sp. MB14-C6
KEGG pathway palm00332
Organism: Paludihabitans sp. MB14-C6 (Prokaryotes > Bacteria > Clostridia > Paludihabitans)
Genes are placed on KEGG's reference pathway by orthology. The organism may not use every step.
Class: Metabolism > Biosynthesis of other secondary metabolites

Carbapenems are broad-spectrum beta-lactam antibiotics, which are often considered as the antibiotics of last resort. A naturally occurring carbapenem, thienamycin, was first discovered in Streptomyces cattleya. This diagram shows how a simple carbapenem, carbapenem-3-carboxylate, is synthesized from malonyl-CoA and pyrroline-5-carboxylate. For structurally complex carbapenems, such as thienamycin, olivanic acid, epi-thienamycin and carbapenems of the OA-6129 group, uncertainty remains about the mechanism and timing for the inversion of the C-5 carbapenam bridgehead, the desaturation of the C-2/C-3 bond and the attachment of the C-2 and C-6 side chains.

Reactions:
  L-Glutamate => L-Glutamyl 5-phosphate. ATP + L-Glutamate <=> ADP + L-Glutamyl 5-phosphate (R00239, EC 2.7.2.11). Catalysed by glutamate 5-kinase: proB (RBG61_04455).
  L-Glutamyl 5-phosphate => L-Glutamate 5-semialdehyde. L-Glutamate 5-semialdehyde + Orthophosphate + NADP+ <=> L-Glutamyl 5-phosphate + NADPH + H+ (R03313, EC 1.2.1.41). Catalysed by glutamate-5-semialdehyde dehydrogenase: RBG61_04460.
